Isoleucine biosynthesis from threonine

Organism: Malus domestica
Source: Plant Reactome R-MDO-1119460; GO: L-isoleucine biosynthetic process (GO:1901705)

Inferred computationally, by protein orthology, from the curated rice pathway; names of forms and residue numbers follow that pathway's proteins.

Part of: Amino acid biosynthesis

Steps in order:

Step 1: threonine ammonia-lyase
Inputs: L-Thr
Outputs: 2OBUTA + NH3
Takes place in: cytosol
Catalyst: MD11G0121900, threonine deaminase activity (EC 4.3.1.19)
Where:
  L-Thr = L-threonine zwitterion
  2OBUTA = 2-oxobutanoate
Followed by: step 2

Step 2: acetolactate synthase
Inputs: 2OBUTA + PYR
Outputs: 2-aceto-2-hydroxy-butyrate + CO2
Takes place in: cytosol
Catalyst: acetolactate synthase, acetolactate synthase activity (EC 2.2.1.6)
Where:
  PYR = pyruvate
  2-aceto-2-hydroxy-butyrate = (S)-2-acetyl-2-hydroxybutanoic acid
  acetolactate synthase = any of MD10G0231200, Homologues of ACT domain containing protein (LOC_OS02G39570.1), Homologues of Indole-3-pyruvic acid decarboxylase (LOC_OS07G49250.1), Homologues of CBS domain containing membrane protein (LOC_OS03G52690.1), Homologues of tartronate-semialdehyde synthase
  Homologues of ACT domain containing protein (LOC_OS02G39570.1) = any of LOC103417939, MD15G0129100, MD10G0231200
  Homologues of Indole-3-pyruvic acid decarboxylase (LOC_OS07G49250.1) = any of LOC103447363, LOC103425939, MD12G0142500, MD12G0142600, LOC103425929, MD12G0143000, MD03G0054500
  Homologues of CBS domain containing membrane protein (LOC_OS03G52690.1) = any of MD11G0039100, MD03G0037700
  Homologues of tartronate-semialdehyde synthase = any of LOC103447363, MD12G0142500, MD12G0142600, LOC103425929, MD03G0054500, MD12G0143000, LOC103425939
Followed by: step 3

Step 3: ketol-acid reductoisomerase
Inputs: 2-aceto-2-hydroxy-butyrate + NADPH + H+
Outputs: 2,3-dihydroxy-3-methylvalerate + NADP+
Takes place in: cytosol
Catalyst: Homologues of ketol-acid reductoisomerase (LOC_OS05G49800.1), ketol-acid reductoisomerase activity (EC 1.1.1.86)
Where:
  2,3-dihydroxy-3-methylvalerate = (2R,3R)-2,3-dihydroxy-3-methylpentanoic acid
  Homologues of ketol-acid reductoisomerase (LOC_OS05G49800.1) = any of LOC103411731, LOC103405547, MD17G0197800, LOC103405563
Followed by: step 4

Step 4: dihydroxy-acid dehydratase
Inputs: 2,3-dihydroxy-3-methylvalerate
Outputs: 2-keto-3-methyl-valerate + H2O
Takes place in: cytosol
Catalyst: LOC103443511, dihydroxy-acid dehydratase activity (EC 4.2.1.9)
Where:
  2-keto-3-methyl-valerate = (S)-3-methyl-2-oxovaleric acid
Followed by: step 5

Step 5: branched-chain amino acid aminotransferase
Inputs: 2-keto-3-methyl-valerate + L-Glu
Outputs: L-Ile + 2OG
Takes place in: cytosol
Catalyst: Homologues of cytokinin-O-glucosyltransferase 2 (LOC_OS04G25800.1), branched-chain-amino-acid:2-oxoglutarate transaminase activity (EC 2.6.1.42)
Where:
  L-Glu = L-glutamate(1-)
  L-Ile = L-isoleucine zwitterion
  2OG = 2-oxoglutarate(2-)
  Homologues of cytokinin-O-glucosyltransferase 2 (LOC_OS04G25800.1) = any of LOC103436029, LOC103431826, LOC103425095, MD15G0054700

Genes (22): LOC103405547, LOC103405563, LOC103411731, LOC103417939, LOC103425095, LOC103425929, LOC103425939, LOC103431826, LOC103436029, LOC103443511, LOC103447363, MD03G0037700, MD03G0054500, MD10G0231200, MD11G0039100, MD11G0121900, MD12G0142500, MD12G0142600, MD12G0143000, MD15G0054700, MD15G0129100, MD17G0197800